Organism: Citrus clementina
Source: MapMan bin assignment (PLAZA 5.0)

Genes assigned to this bin (2):
- LOC18044225 (helicase-like transcription factor CHR28)
- LOC18053320 (helicase-like transcription factor CHR28)

MapMan bin: Chromatin organisation > nucleosome remodeling > other chromatin remodeling activities > Rad5/16-like group > chromatin remodeling factor (Ris1)
Identifier: 12.4.8.3.3
Parent bin: Chromatin organisation > nucleosome remodeling > other chromatin remodeling activities > Rad5/16-like group
